# major CHO metabolism > degradation > starch > transporter

Organism: Physcomitrium patens
Source: MapMan bin assignment (MapMan 3, cosmoss V1.6)

Genes assigned to this bin (17):
Pp1s10_130V6.1, Pp1s129_118V6.1, Pp1s129_118V6.2, Pp1s129_118V6.3, Pp1s129_118V6.4, Pp1s14_134V6.1, Pp1s18_72V6.1, Pp1s268_82V6.1, Pp1s268_86V6.1, Pp1s28_178V6.1, Pp1s379_16V6.1, Pp1s450_17V6.1, Pp1s450_22V6.1, Pp1s7_47V6.1, Pp1s8_109V6.1, Pp1s98_43V6.1, Pp1s98_43V6.2

Identifier: 2.2.2.6
Parent bin: major CHO metabolism > degradation > starch
